Glucocorticoid biosynthesis in Homo sapiens
Subsystem of HepG2 (ecModels, cell_lines), a genome-scale metabolic model of Homo sapiens. It holds 3 reactions and 3 genes.

1. Steroid 17Alpha-Monooxygenase, EC 1.14.99.9
   H+ + NADPH + O2 + progesterone -> 17alpha-hydroxyprogesterone + H2O + NADP+  (cytosol)
   Genes: CYP17A1

2. HMR_1985, EC 1.14.99.-
   17alpha-hydroxyprogesterone + H+ + NADPH + O2 -> 4-androstene-3,17-dione + acetate + H2O + NADP+  (cytosol)
   Genes: CYP17A1 or BCO2

3. Steroid 21-Monooxygenase, EC 1.14.99.10
   17alpha-hydroxyprogesterone + H+ + NADPH + O2 -> 11-deoxycortisol + H2O + NADP+  (cytosol)
   Genes: CYP21A2

Genes: CYP17A1, BCO2, CYP21A2